Organism: Petunia axillaris
Source: MapMan bin assignment (PLAZA 5.0)

Genes assigned to this bin (1):
- Peaxi162Scf00282g00132

MapMan bin: RNA processing > organelle machinery > RNA modification > C-to-U RNA editing > PPR-type RNA editing factor activities > RNA editing factor (ECD1)
Identifier: 16.11.3.3.4.55
Parent bin: RNA processing > organelle machinery > RNA modification > C-to-U RNA editing > PPR-type RNA editing factor activities
